Secondary metabolism > terpenoids > carotenoid biosynthesis > carotenes > phytoene desaturase (PDS)
Anthoceros agrestis, MapMan bin assignment (PLAZA 5.0)

Identifier: 9.1.6.1.2
Parent bin: Secondary metabolism > terpenoids > carotenoid biosynthesis > carotenes

Genes assigned to this bin (1):
- AagrBONN_evm.TU.Sc2ySwM_368.2776
